Pathway: Tetracycline biosynthesis - Streptomyces mirabilis
KEGG pathway smib00253
Organism: Streptomyces mirabilis (Prokaryotes > Bacteria > Actinomycetota > Streptomyces)
Derived from the reference map by orthology, which does not show that the pathway is active here.
Only part of this genome's gene assignments is listed here.
Class: Metabolism > Metabolism of terpenoids and polyketides

## Reactions
  Pretetramid => 6-Methylpretetramide. S-Adenosyl-L-methionine + Pretetramid <=> S-Adenosyl-L-homocysteine + 6-Methylpretetramide (R09189, EC 2.1.1.-). Catalysed by C-methyltransferase: SMIR_00350.
  Tetracycline => Chlortetracycline. Tetracycline + FADH2 + Cl- + Oxygen + H+ <=> Chlortetracycline + FAD + 2 H2O (R11478, EC 1.14.19.49). Catalysed by tetracycline 7-halogenase / FADH2 O2-dependent halogenase: SMIR_18250.
  Malonyl-CoA + Malonamoyl-[acyl-carrier protein] => 18-Carbamoyl-3,5,7,9,11,13,15,17-octaoxooctadecanoyl-[acp]. Malonamoyl-[acyl-carrier protein] + 8 Malonyl-CoA <=> 18-Carbamoyl-3,5,7,9,11,13,15,17-octaoxooctadecanoyl-[acp] + 8 CO2 + 8 CoA (R11516, EC 2.3.1.260). Catalysed by minimal PKS ketosynthase (KS/KS alpha): SMIR_18360; minimal PKS chain-length factor (CLF/KS beta): SMIR_18355; minimal PKS acyl carrier protein: SMIR_18350.
  18-Carbamoyl-3,5,7,9,11,13,15,17-octaoxooctadecanoyl-[acp] => C-9 Reduced nonaketamide. 18-Carbamoyl-3,5,7,9,11,13,15,17-octaoxooctadecanoyl-[acp] + NADPH + H+ <=> C-9 Reduced nonaketamide + NADP+ (R06642, EC 1.1.1.-). Catalysed by ketoreductase: fabG (SMIR_18345).
